# Phosphatidylinositol signaling system - Oppia nitens
KEGG pathway ont04070
Organism: Oppia nitens (Eukaryotes > Animals > other Arthropods > Chelicerates)
Derived from the reference map by orthology, which does not show that the pathway is active here.
Only part of this genome's gene assignments is listed here.
Class: Environmental Information Processing > Signal transduction

[Reactions]
- 1-Phosphatidyl-D-myo-inositol => 1,2-Diacyl-sn-glycerol + Inositol 1-phosphate. 1-Phosphatidyl-D-myo-inositol + H2O <=> Inositol 1-phosphate + 1,2-Diacyl-sn-glycerol (R03332, EC 3.1.4.11). Catalysed by phosphatidylinositol phospholipase C, gamma-1: sl (128962689).
- 1-Phosphatidyl-D-myo-inositol 4,5-bisphosphate => D-myo-Inositol 1,4,5-trisphosphate + 1,2-Diacyl-sn-glycerol. 1-Phosphatidyl-D-myo-inositol 4,5-bisphosphate + H2O <=> D-myo-Inositol 1,4,5-trisphosphate + 1,2-Diacyl-sn-glycerol (R03435, EC 3.1.4.11). Catalysed by phosphatidylinositol phospholipase C, gamma-1: sl.
- 1-Phosphatidyl-D-myo-inositol 4,5-bisphosphate => 1-Phosphatidyl-1D-myo-inositol 4-phosphate. 1-Phosphatidyl-D-myo-inositol 4,5-bisphosphate + H2O <=> 1-Phosphatidyl-1D-myo-inositol 4-phosphate + Orthophosphate (R04404, EC 3.1.3.36). Catalysed by synaptojanin: Synj (128959565).
- 1-Phosphatidyl-D-myo-inositol => 1-Phosphatidyl-1D-myo-inositol 3-phosphate. ATP + 1-Phosphatidyl-D-myo-inositol <=> ADP + 1-Phosphatidyl-1D-myo-inositol 3-phosphate (R03362, EC 2.7.1.137). Catalysed by phosphatidylinositol 3-kinase: Pi3K59F (128958719).
- Phosphatidylinositol-3,4,5-trisphosphate => 1-Phosphatidyl-1D-myo-inositol 3,4-bisphosphate. Phosphatidylinositol-3,4,5-trisphosphate + H2O <=> 1-Phosphatidyl-1D-myo-inositol 3,4-bisphosphate + Orthophosphate (R09827, EC 3.1.3.36). Catalysed by synaptojanin: Synj.
- 1-Phosphatidyl-1D-myo-inositol 4-phosphate => 1,2-Diacyl-sn-glycerol + 1D-myo-Inositol 1,4-bisphosphate. 1-Phosphatidyl-1D-myo-inositol 4-phosphate + H2O <=> 1D-myo-Inositol 1,4-bisphosphate + 1,2-Diacyl-sn-glycerol (R10952, EC 3.1.4.11). Catalysed by phosphatidylinositol phospholipase C, gamma-1: sl.
- 1-Phosphatidyl-1D-myo-inositol 4-phosphate => 1-Phosphatidyl-D-myo-inositol. 1-Phosphatidyl-1D-myo-inositol 4-phosphate + H2O <=> 1-Phosphatidyl-D-myo-inositol + Orthophosphate (R11680, EC 3.1.3.-). Catalysed by phosphatidylinositol 4-phosphatase: 128962410.

[Other genes on the map]
- Itpr (128961860): inositol 1,4,5-triphosphate receptor type 1 [K04958]
